Organism: Guyparkeria halophila sp2, genome GCF_009734265.1 (Gammaproteobacteria); 12 of 12 orthologous groups of one pathway present.

- ArgA, N-acetylglutamate synthase (COG1246; EC 2.3.1.1): GM160_RS03510 (WP_136866608.1, 157 aa), GM160_RS03765 (WP_231505813.1, 448 aa)
  L-glutamate + acetyl-CoA = N-acetyl-L-glutamate + CoA + H(+)
- ArgJ, Glutamate N-acetyltransferase (ornithine transacetylase) (COG1364; EC 2.3.1.1;EC 2.3.1.35): GM160_RS09525 (WP_136866447.1, 409 aa)
  L-glutamate + acetyl-CoA = N-acetyl-L-glutamate + CoA + H(+); N(2)-acetyl-L-ornithine + L-glutamate = N-acetyl-L-glutamate + L-ornithine
- ArgB, N-acetylglutamate kinase (COG0548; EC 2.7.2.8): GM160_RS03765 (WP_231505813.1, 448 aa), GM160_RS11455 (WP_156575218.1, 295 aa)
  N-acetyl-L-glutamate + ATP = N-acetyl-L-glutamyl 5-phosphate + ADP
- ArgC, N-acetyl-gamma-glutamylphosphate reductase (COG0002; EC 1.2.1.38): GM160_RS10920 (WP_156575077.1, 344 aa)
  N-acetyl-L-glutamate 5-semialdehyde + phosphate + NADP(+) = N-acetyl-L-glutamyl 5-phosphate + NADPH + H(+)
- ArgD, Acetylornithine aminotransferase (COG0160; EC 2.6.1.11): GM160_RS03505 (WP_197039214.1, 424 aa), GM160_RS11250 (WP_231505774.1, 424 aa)
  N(2)-acetyl-L-ornithine + 2-oxoglutarate = N-acetyl-L-glutamate 5-semialdehyde + L-glutamate
- ArgD, Acetylornithine aminotransferase (COG4992; EC 2.6.1.11;EC 2.6.1.17): GM160_RS03750 (WP_156573298.1, 392 aa)
  N(2)-acetyl-L-ornithine + 2-oxoglutarate = N-acetyl-L-glutamate 5-semialdehyde + L-glutamate; N-succinyl-(2S,6S)-2,6-diaminopimelate + 2-oxoglutarate = (S)-2-succinylamino-6-oxoheptanedioate + L-glutamate
- ArgE, Acetylornithine deacetylase (COG0624; EC 3.5.1.16): GM160_RS11000 (WP_156575102.1, 384 aa)
  N(2)-acetyl-L-ornithine + H2O = L-ornithine + acetate
- CarA, Carbamoylphosphate synthase small subunit (COG0505; EC 6.3.5.5): GM160_RS06240 (WP_231505734.1, 384 aa)
  hydrogencarbonate + L-glutamine + 2 ATP + H2O = carbamoyl phosphate + L-glutamate + 2 ADP + phosphate + 2 H(+)
- CarB, Carbamoylphosphate synthase large subunit (COG0458; EC 6.3.5.5): GM160_RS06235 (WP_136866125.1, 1077 aa)
  hydrogencarbonate + L-glutamine + 2 ATP + H2O = carbamoyl phosphate + L-glutamate + 2 ADP + phosphate + 2 H(+)
- ArgF, Ornithine carbamoyltransferase (COG0078; EC 2.1.3.3): GM160_RS03755 (WP_156573299.1, 304 aa)
  carbamoyl phosphate + L-ornithine = L-citrulline + phosphate + H(+)
- ArgG, Argininosuccinate synthase (COG0137; EC 6.3.4.5): GM160_RS06185 (WP_136866116.1, 411 aa)
  L-citrulline + L-aspartate + ATP = 2-(N(omega)-L-arginino)succinate + AMP + diphosphate + H(+)
- ArgH, Argininosuccinate lyase (COG0165; EC 4.3.2.1): GM160_RS00190 (WP_156227233.1, 470 aa)
  2-(N(omega)-L-arginino)succinate = fumarate + L-arginine

Pathway or system: Arginine biosynthesis.
